NAD biosynthesis in Methylobacter S3L5C

Genome GCF_022788635.1 (Gammaproteobacteria); 6 of 9 orthologous groups present.

- NadB, Aspartate oxidase (COG0029; EC 1.4.3.16): KKZ03_RS17500 (WP_243218069.1, 533 aa)
- NadA, Quinolinate synthase (COG0379; EC 2.5.1.72): KKZ03_RS21460 (WP_243218847.1, 365 aa)
- NadC, Nicotinate-nucleotide pyrophosphorylase (COG0157; EC 2.4.2.19): KKZ03_RS07205 (WP_243220839.1, 282 aa)
- NadD, Nicotinate mononucleotide adenylyltransferase (COG1057; EC 2.7.7.18): KKZ03_RS17815 (WP_243218126.1, 207 aa)
- NadE, NAD+ synthase (COG0171; EC 6.3.1.5): KKZ03_RS01980 (WP_243219731.1, 536 aa)
- PncC, Nicotinamide mononucleotide deamidase (COG1546; EC 3.5.1.42): KKZ03_RS00410 (WP_243219177.1, 159 aa)
Not found in this genome: PncB (COG1488), NadR (COG1056), NadR3 (COG3172)
